Organism: Homo sapiens

Components:
- H2BW1 (Histone H2B type W-T, UniProt Q7Z2G1)
- FAM9A (Protein FAM9A, UniProt Q8IZU1)
- NAP1L3 (Nucleosome assembly protein 1-like 3, UniProt Q99457)
- PLCD4 (1-phosphatidylinositol 4,5-bisphosphate phosphodiesterase delta-4, UniProt Q9BRC7)
- NAP1L2 (Nucleosome assembly protein 1-like 2, UniProt Q9ULW6)

hu.MAP: huMAP3_13581.1
Evidence: machine learning method evidence used in automatic assertion (ECO:0008004)

Complex: Predicted complex FAM9A-H2BW1-NAP1L2-NAP1L3 and others
Complex Portal accession: CPX-24551